glucose and glucose-1-phosphate degradation

Organism: Rosa multiflora
Source: RmultifloraCyc enzyme list, placed on PMN pathways by enzyme name (computationally predicted pathway/genome database)

Reaction steps:
1. H2O + α-D-glucopyranose 1-phosphate => phosphate + D-glucopyranose (EC 3.1.3.10; GLUCOSE-1-PHOSPHAT-RXN; location: periplasm (sensu Gram-negative Bacteria), cytosol)
   no enzyme is linked to this step in the database
2. a ubiquinone [inner membrane (sensu Gram-negative Bacteria)] + D-glucopyranose [out] => a ubiquinol [inner membrane (sensu Gram-negative Bacteria)] + D-glucono-1,5-lactone [out] (EC 1.1.5.2; RXN0-6373; location: inner membrane (sensu Gram-negative Bacteria))
   enzyme: glucose dehydrogenase, encoded by RMU_SC0000648.1_G000012, RMU_SC0011963.1_G000011
3. D-glucono-1,5-lactone + H2O => H+ + D-gluconate (EC 3.1.1.17; GLUCONOLACT-RXN; spontaneous)
4. D-glucopyranose + ATP => D-glucopyranose 6-phosphate + ADP + H+ (EC 2.7.1.1, 2.7.1.2; GLUCOKIN-RXN)
   enzyme: hexokinase, encoded by RMU_SSC0000460.1_G000004, RMU_SC0017125.1_G000004, RMU_SC0042457.1_G000001, RMU_CO8020996.1_G000001, RMU_SC0003342.1_G000014, RMU_SC0009216.1_G000003, RMU_SC0009897.1_G000011, RMU_CO8294221.1_G000001, RMU_CO8362637.1_G000001, RMU_CO8398525.1_G000001, RMU_SSC0000255.1_G000022
   enzyme: glucokinase, encoded by RMU_SC0000332.1_G000047
   follows step 1
5. α-D-glucopyranose 1-phosphate <=> D-glucopyranose 6-phosphate (EC 5.4.2.2; PHOSPHOGLUCMUT-RXN)
   enzyme: phosphoglucomutase, encoded by RMU_SC0013960.1_G000003, RMU_SSC0000486.1_G000028, RMU_SC0001118.1_G000028, RMU_CO8034156.1_G000001, RMU_SC0004027.1_G000011, RMU_CO8340765.1_G000001, RMU_SSC0000116.1_G000052, RMU_SSC0000388.1_G000063

Genes (22): RMU_SC0000648.1_G000012, RMU_SC0011963.1_G000011, RMU_SSC0000460.1_G000004, RMU_SC0017125.1_G000004, RMU_SC0000332.1_G000047, RMU_SC0042457.1_G000001, RMU_CO8020996.1_G000001, RMU_SC0003342.1_G000014, RMU_SC0009216.1_G000003, RMU_SC0009897.1_G000011, RMU_CO8294221.1_G000001, RMU_CO8362637.1_G000001, RMU_CO8398525.1_G000001, RMU_SSC0000255.1_G000022, RMU_SC0013960.1_G000003, RMU_SSC0000486.1_G000028, RMU_SC0001118.1_G000028, RMU_CO8034156.1_G000001, RMU_SC0004027.1_G000011, RMU_CO8340765.1_G000001, RMU_SSC0000116.1_G000052, RMU_SSC0000388.1_G000063

Identifier: GLUCOSE1PMETAB-PWY
Pathway class: Sugar Degradation
Linked pathways: α-D-glucopyranose 1-phosphate -> glycogen degradation I -> D-galactose degradation I (Leloir pathway)
Evidence in the reference record: experimental

Summary (from the reference record of this pathway):
General Background

It is well known that Escherichia coli can use glucose as a sole source of carbon and energy. The D isomer of glucose is widely found in nature and the β-D-glucopyranose anomer is predominant in aqueous solution [Franks87]. Exogenous β-D-glucopyranose enters the cell through outer membrane porins and is then actively transported into the cell via the inner membrane phosphotransferase system (PTS) which transforms it into β-D-glucose 6-phosphate as it crosses the cell membrane. β-D-glucose 6-phosphate is also produced biosynthetically during gluconeogenesis. β-D-glucose 6-phosphate is one of the basic precursor metabolites for biosynthetic pathways. It is also a substrate for the central degradative pathways glycolysis and the pentose phosphate cycle.

Escherichia coli can also grow on exogenously supplied glucose-1-phosphate (minimal medium containing glucose 1-phosphate) as sole carbon source [PMID 1648777]. Endogenous α-D-glucopyranose 1-phosphate is an intermediate in the metabolism of glycogen and D-galactose. It is a building block for the sugar nucleotide UDP-α-D-glucose, which is used in some biosynthetic pathways. Reviewed by Mayer, C. and W. Boos in [ECOSAL] (see below).

About This Pathway

The dashed line connecting D-glucose with β-D-glucopyranose is meant to show that the pathway is possible, but incompletely defined. The anomeric form (α or β) of the D-glucose product of EC 3.1.3.10 is not specified by the EC and it was not found in the literature for the indicated phosphatases. However, if α-D-glucopyranose is produced, it may either spontaneously convert to β-D-glucopyranose, or Escherichia coli aldose-1-epimerase (mutarotase, EC 5.1.3.3) could convert it to β-D-glucopyranose [PMID 7966338] and in [PMID 4711601].

Substrates β-D-glucopyranose and α-D-glucopyranose 1-phosphate may be derived from exogenous sources, or endogenously produced, as indicated by the input pathway links. In general, the ability to utilize sugars and their modes of utilization are strain-dependent in Escherichia coli.

Exogenous β-D-glucopyranose uptake via the PTS curbs the utilization of other exogenous sugars, which is known as the glucose effect. This effect is lost if β-D-glucopyranose becomes limiting. Under these conditions β-D-glucopyranose can also enter the cell without phosphorylation, via outer membrane porins and the Mgl ABC transporter (not shown).

Endogenous β-D-glucopyranose can be produced by pathways for the degradation of glucose-containing disaccharides such as maltose (see pathway glycogen degradation I) α,α-trehalose, α-lactose and melibiose, as shown in the pathway links. In contrast to exogenous β-D-glucopyranose which is phosphorylated by the PTS, endogenous β-D-glucopyranose is phosphorylated by glucokinase before entering central metabolism, as shown in the pathway links (in [PMID 9023215]). More recently, a role for glucokinase and glucose in a complex regulatory mechanism for maltose utilization involving Glk, MalT, Mlc and PtsG has been proposed [PMID 19028900].

It is possible that high levels of β-D-glucopyranose could accumulate inside the cell under certain conditions. It has been shown that the maltose acetyltransferase product of gene maa efficiently acetylates both maltose and β-D-glucopyranose (not shown). Evidence suggests that acetylation could be a detoxification mechanism in which acetylated β-D-glucopyranose diffuses from the cell [PMID 7012137, 1856235].

There is evidence that β-D-glucopyranose can be oxidized to D-glucono-1,5-lactone (glucono-δ-lactone) by inner membrane glucose dehydrogenase. However, the fate of the D-glucono-1,5-lactone remains unclear. It has been reported that membrane vesicles from glucose-grown Escherichia coli oxidized glucose to gluconate in the presence of pyrroloquinoline quinone, a cofactor for glucose dehydrogenase [PMID 3926746]. A gluconolactonase (EC 3.1.1.17) has been partially characterized in Escherichia coli, but its D-gluconate product was not specifically identified [PMID 4625870] and no gene encoding this enzyme has been identified. D-gluconate can be degraded by a glucose utilization pathway that was described early [PMID 14882337], as shown in the pathway link. In addition, more recent work suggested possible excretion of D-gluconate although this compound was not specifically identified [PMID 20215780].

α-D-glucopyranose 1-phosphate is reversibly converted by phosphoglucomutase to α-D-glucose 6-phosphate. α-D-glucopyranose 1-phosphate is used in glycogen biosynthesis (see glycogen biosynthesis I (from ADP-D-Glucose)) and is produced during glycogen degradation (see glycogen degradation I). α-D-glucose 6-phosphate may spontaneously convert to β-D-glucose 6-phosphate in the physiological pH range [PMID 14275652]. In addition, a glucose-6-phosphate 1-epimerase had been identified in Escherichia coli ATCC 9637 that could catalyze this production of β-D-glucose 6-phosphate.

Several phosphatases may catalyze the production of D-glucose (anomeric form unspecified) from α-D-glucopyranose 1-phosphate. The product of gene agp is a periplasmic enzyme that scavenges glucose and allows Escherichia coli to grow with glucose-1-phosphate as sole carbon source [PMID 1648777] and in [PMID 12782623].

Reviewed in Mayer, C. and W. Boos (2005) "Hexose/Pentose and Hexitol/Pentitol Metabolism." EcoSal module 3.4.1 [ECOSAL].
